Exchange/demand reaction in Escherichia coli ERR2221113
Subsystem of AGORA2 Escherichia coli ERR2221113, a genome-scale metabolic model of Escherichia coli ERR2221113, version 2.01. It holds 225 reactions and 104 genes.

- ATP + H2O => ADP + H+ + phosphate in the cytosol. Demand for ATP, Cytosolic, no gene assigned.
- => DNA replication in the cytosol. DNA replication, encoded by ERR2221113.contigs.RAST.CDS.910 and unknown genes and ERR2221113.contigs.RAST.CDS.1124 and ERR2221113.contigs.RAST.CDS.1297 and ERR2221113.contigs.RAST.CDS.2447 and unknown gene and ERR2221113.contigs.RAST.CDS.953 and ERR2221113.contigs.RAST.CDS.919 and ERR2221113.contigs.RAST.CDS.3218 and ERR2221113.contigs.RAST.CDS.3571 and ERR2221113.contigs.RAST.CDS.1127 and ERR2221113.contigs.RAST.CDS.1703 and ERR2221113.contigs.RAST.CDS.3671 and unknown genes and ERR2221113.contigs.RAST.CDS.4811 and (ERR2221113.contigs.RAST.CDS.1465 or ERR2221113.contigs.RAST.CDS.2743 or ERR2221113.contigs.RAST.CDS.27) and ERR2221113.contigs.RAST.CDS.4066 and unknown gene and ERR2221113.contigs.RAST.CDS.1126 and ERR2221113.contigs.RAST.CDS.2898 and unknown gene.
- => Protein biosynthesis in the cytosol. Protein biosynthesis, encoded by ERR2221113.contigs.RAST.CDS.2029 and ERR2221113.contigs.RAST.CDS.496 and ERR2221113.contigs.RAST.CDS.3455 and ERR2221113.contigs.RAST.CDS.3478 and ERR2221113.contigs.RAST.CDS.3457 and ERR2221113.contigs.RAST.CDS.3130 and ERR2221113.contigs.RAST.CDS.4387 and ERR2221113.contigs.RAST.CDS.2672 and (ERR2221113.contigs.RAST.CDS.4570 or ERR2221113.contigs.RAST.CDS.514) and ERR2221113.contigs.RAST.CDS.952 and ERR2221113.contigs.RAST.CDS.3459 and ERR2221113.contigs.RAST.CDS.153 and ERR2221113.contigs.RAST.CDS.3466 and ERR2221113.contigs.RAST.CDS.3471 and ERR2221113.contigs.RAST.CDS.2670 and ERR2221113.contigs.RAST.CDS.2087 and ERR2221113.contigs.RAST.CDS.3460 and ERR2221113.contigs.RAST.CDS.2271 and ERR2221113.contigs.RAST.CDS.154 and ERR2221113.contigs.RAST.CDS.654 and ERR2221113.contigs.RAST.CDS.3468 and ERR2221113.contigs.RAST.CDS.3127 and ERR2221113.contigs.RAST.CDS.1909 and ERR2221113.contigs.RAST.CDS.1031 and ERR2221113.contigs.RAST.CDS.3452 and ERR2221113.contigs.RAST.CDS.2669 and ERR2221113.contigs.RAST.CDS.3451 and ERR2221113.contigs.RAST.CDS.3476 and unknown gene and ERR2221113.contigs.RAST.CDS.3318 and ERR2221113.contigs.RAST.CDS.3464 and ERR2221113.contigs.RAST.CDS.2068 and ERR2221113.contigs.RAST.CDS.842 and unknown gene and ERR2221113.contigs.RAST.CDS.3458 and ERR2221113.contigs.RAST.CDS.3453 and ERR2221113.contigs.RAST.CDS.3463 and ERR2221113.contigs.RAST.CDS.4807 and ERR2221113.contigs.RAST.CDS.1371 and ERR2221113.contigs.RAST.CDS.620 and ERR2221113.contigs.RAST.CDS.3454 and unknown gene and ERR2221113.contigs.RAST.CDS.3467 and ERR2221113.contigs.RAST.CDS.1030 and ERR2221113.contigs.RAST.CDS.4828 and ERR2221113.contigs.RAST.CDS.3573 and ERR2221113.contigs.RAST.CDS.840 and ERR2221113.contigs.RAST.CDS.3469 and ERR2221113.contigs.RAST.CDS.3462 and ERR2221113.contigs.RAST.CDS.2069 and unknown gene and (ERR2221113.contigs.RAST.CDS.3809 or ERR2221113.contigs.RAST.CDS.3672) and ERR2221113.contigs.RAST.CDS.618 and ERR2221113.contigs.RAST.CDS.3485 and ERR2221113.contigs.RAST.CDS.3461 and ERR2221113.contigs.RAST.CDS.2671 and ERR2221113.contigs.RAST.CDS.4430 and ERR2221113.contigs.RAST.CDS.3954 and ERR2221113.contigs.RAST.CDS.4757 and (ERR2221113.contigs.RAST.CDS.3810 or ERR2221113.contigs.RAST.CDS.3473) and ERR2221113.contigs.RAST.CDS.3039 and ERR2221113.contigs.RAST.CDS.2232 and ERR2221113.contigs.RAST.CDS.1128 and ERR2221113.contigs.RAST.CDS.3180 and ERR2221113.contigs.RAST.CDS.2908 and ERR2221113.contigs.RAST.CDS.3475 and ERR2221113.contigs.RAST.CDS.2028 and ERR2221113.contigs.RAST.CDS.2667 and ERR2221113.contigs.RAST.CDS.3181 and ERR2221113.contigs.RAST.CDS.4431 and ERR2221113.contigs.RAST.CDS.3465 and ERR2221113.contigs.RAST.CDS.152 and ERR2221113.contigs.RAST.CDS.843 and ERR2221113.contigs.RAST.CDS.3470 and ERR2221113.contigs.RAST.CDS.3474 and ERR2221113.contigs.RAST.CDS.3456 and ERR2221113.contigs.RAST.CDS.1919.
- => RNA transcription in the cytosol. RNA transcription, encoded by ERR2221113.contigs.RAST.CDS.3129 and ERR2221113.contigs.RAST.CDS.943 and ERR2221113.contigs.RAST.CDS.150 and ERR2221113.contigs.RAST.CDS.4157 and ERR2221113.contigs.RAST.CDS.1129 and ERR2221113.contigs.RAST.CDS.3426 and ERR2221113.contigs.RAST.CDS.3477 and ERR2221113.contigs.RAST.CDS.955 and unknown genes and ERR2221113.contigs.RAST.CDS.2083 and ERR2221113.contigs.RAST.CDS.151 and unknown gene.
Boundary reactions, cytosol, leaves the system: 4-Hydroxy-benzyl alcohol; 5-deoxyribose; 5-Methylthio-D-ribose; glycolaldehyde; Hydroquinone; Biotin; 5-Deoxyadenosine; glycine betaine; KDO(2)-lipid IV(A) with laurate.
Boundary reactions, cytosol, both ways: 4,5-dihydroxy-2,3-pentanedione; Produced biomass; 5,6-Dimethylbenzimidazole.
Boundary reactions, extracellular space, both ways: 1,5-Diaminopentane; meso-2,6-Diaminoheptanedioate; 2-Dehydro-3-deoxy-D-gluconate; 2-Oxobutanoate; (3,4-dihydroxyphenyl)acetate; 3-Hydroxyphenylacetate; 4-Aminobutanoate; 4-Aminobenzoate; 5-Methyltetrahydrofolate; 7-Dehydrochenodeoxycholate; 3alpha,12alpha-Dihydroxy-7-oxo-5beta-cholanate; chenodeoxycholate; L-cysteate(1-); Acetate; Acetaldehyde; N-acetyl-D-glucosamine; Adenosine; Adenosylcobalamin; 2-Oxoglutarate; D-alanine; L-alanine; L-alanyl-L-aspartate; L-alanyl-L-glutamine; L-alanyl-L-glutamate; L-alanylglycine; L-alanyl-L-histidine; L-alanyl-L-leucine; L-alanyl-L-threonine; Allantoin; L-arabinose; Arbutin; L-arginine; L-asparagine; arsenite; arsenate; L-aspartate; Biotin; butanesulfonate; benzoate; Benzamide; calcium(2+); Cob(I)alamin; Cob(II)alamin; Cadmium; cellobiose; L-cysteinylglycine; Choline; Cholate; Citrate; Chloride; Carbon dioxide; Co2+; L-Carnitine; cytosine; crotonobetaine; Cu2+; Cyanate; Cytidine; 2-deoxyadenosine; Deoxycytidine; Deoxyguanosine; 2,3-dihydroxicinnamic acid; 3-(2,3-Dihydroxyphenyl)propanoate; Deoxyinosine; Dimethylamine; 2-deoxy-D-ribose; Deoxyuridine; Ethanolamine; ethanesulfonate; Ethanol; formaldehyde; Fe2+; Fe3+; Ferrichrome; Folate; Formate; D-Fructose; D-Fructuronate; L-Fucose 1-phosphate; Fumarate; D-Glucose 6-phosphate; D-Galactose; D-Galactarate; D-Galactonate; galactitol; D-Galacturonate; D-Glucosamine; gamma-butyrobetaine; D-glucose; D-gluconate; D-glucarate(2-); D-glucuronate; L-glutamine; L-glutamate; Glycine; Glycyl-L-asparagine; Glycyl-L-aspartate; glycine betaine; Glycerol; Glycerol 3-phosphate; glycolate; Gly-Cys; Glycyl-L-glutamine; Glycyl-L-glutamate; Glycylleucine; Glycyl-L-methionine; Glycylphenylalanine; Glycylproline; Glycyl-L-tyrosine; Guanosine; proton; Hydrogen; Water; Hexadecanoate (n-C16:0); hexanesulfonate; Hg2+; L-histidine; Hypoxanthine; L-Idonate; L-isoleucine; indole-3-acetate; Indole; Inosine; Isethionic acid; potassium; D-lactate; L-lactate; Lactose; L-leucine; L-lysine; L-malate; Maltose; Maltohexaose; maltotriose; D-Mannose; D-Mannose 6-phosphate; mannotriose (beta-1,4); Melibiose; methanol; D-Methionine; L-methionine; L-methionyl-L-alanine; L-methionine-R-sulfoxide; L-Methionine Sulfoxide; magnesium; Mn2+; D-Mannitol; 3-(n-Morpholino)Propanesulfonic Acid; Menaquinone 7; Menaquinone 8.
Boundary reactions, extracellular space, both ways: methanesulfonate; Sodium; Nicotinate; Nicotinamide; Ammonium; NMN; Nitrite; Nitrate; O2; octadecanoate (n-C18:0); Ornithine; phenylacetate; Lead; L-phenylalanine; Protoheme; hydrogenphosphate; (R)-Pantothenate; Propionate; Diphosphate; Phenylpropanoate; L-proline; Putrescine; Pyridoxamine; Pyridoxal; Pyridoxine; Ubiquinone-8; D-ribose; Riboflavin; L-Rhamnose; Salicin; D-glucitol; D-serine; L-serine; Siroheme; sulfate; Spermidine; Succinate; Sucrose; sulfoacetate; D-Tagaturonate; Taurine; 5,6,7,8-Tetrahydrofolate; Thiamin; L-threonine; Thymidine; trimethylamine; Trimethylamine N-oxide; Trehalose; L-tryptophan; thiosulfate(2-); tetradecanoate (n-C14:0); L-tyrosine; uracil; Uridine; L-valine; Xanthine; xanthosine; aldehydo-D-xylose; Zinc.

Genes: ERR2221113.contigs.RAST.CDS.910, ERR2221113.contigs.RAST.CDS.1124, ERR2221113.contigs.RAST.CDS.1297, ERR2221113.contigs.RAST.CDS.2447, ERR2221113.contigs.RAST.CDS.953, ERR2221113.contigs.RAST.CDS.919, ERR2221113.contigs.RAST.CDS.3218, ERR2221113.contigs.RAST.CDS.3571, ERR2221113.contigs.RAST.CDS.1127, ERR2221113.contigs.RAST.CDS.1703, ERR2221113.contigs.RAST.CDS.3671, ERR2221113.contigs.RAST.CDS.4811, ERR2221113.contigs.RAST.CDS.1465, ERR2221113.contigs.RAST.CDS.2743, ERR2221113.contigs.RAST.CDS.27, ERR2221113.contigs.RAST.CDS.4066, ERR2221113.contigs.RAST.CDS.1126, ERR2221113.contigs.RAST.CDS.2898, ERR2221113.contigs.RAST.CDS.2029, ERR2221113.contigs.RAST.CDS.496, ERR2221113.contigs.RAST.CDS.3455, ERR2221113.contigs.RAST.CDS.3478, ERR2221113.contigs.RAST.CDS.3457, ERR2221113.contigs.RAST.CDS.3130, ERR2221113.contigs.RAST.CDS.4387, ERR2221113.contigs.RAST.CDS.2672, ERR2221113.contigs.RAST.CDS.4570, ERR2221113.contigs.RAST.CDS.514, ERR2221113.contigs.RAST.CDS.952, ERR2221113.contigs.RAST.CDS.3459, ERR2221113.contigs.RAST.CDS.153, ERR2221113.contigs.RAST.CDS.3466, ERR2221113.contigs.RAST.CDS.3471, ERR2221113.contigs.RAST.CDS.2670, ERR2221113.contigs.RAST.CDS.2087, ERR2221113.contigs.RAST.CDS.3460, ERR2221113.contigs.RAST.CDS.2271, ERR2221113.contigs.RAST.CDS.154, ERR2221113.contigs.RAST.CDS.654, ERR2221113.contigs.RAST.CDS.3468, ERR2221113.contigs.RAST.CDS.3127, ERR2221113.contigs.RAST.CDS.1909, ERR2221113.contigs.RAST.CDS.1031, ERR2221113.contigs.RAST.CDS.3452, ERR2221113.contigs.RAST.CDS.2669, ERR2221113.contigs.RAST.CDS.3451, ERR2221113.contigs.RAST.CDS.3476, ERR2221113.contigs.RAST.CDS.3318, ERR2221113.contigs.RAST.CDS.3464, ERR2221113.contigs.RAST.CDS.2068, ERR2221113.contigs.RAST.CDS.842, ERR2221113.contigs.RAST.CDS.3458, ERR2221113.contigs.RAST.CDS.3453, ERR2221113.contigs.RAST.CDS.3463, ERR2221113.contigs.RAST.CDS.4807, ERR2221113.contigs.RAST.CDS.1371, ERR2221113.contigs.RAST.CDS.620, ERR2221113.contigs.RAST.CDS.3454, ERR2221113.contigs.RAST.CDS.3467, ERR2221113.contigs.RAST.CDS.1030, ERR2221113.contigs.RAST.CDS.4828, ERR2221113.contigs.RAST.CDS.3573, ERR2221113.contigs.RAST.CDS.840, ERR2221113.contigs.RAST.CDS.3469, ERR2221113.contigs.RAST.CDS.3462, ERR2221113.contigs.RAST.CDS.2069, ERR2221113.contigs.RAST.CDS.3809, ERR2221113.contigs.RAST.CDS.3672, ERR2221113.contigs.RAST.CDS.618, ERR2221113.contigs.RAST.CDS.3485, ERR2221113.contigs.RAST.CDS.3461, ERR2221113.contigs.RAST.CDS.2671, ERR2221113.contigs.RAST.CDS.4430, ERR2221113.contigs.RAST.CDS.3954, ERR2221113.contigs.RAST.CDS.4757, ERR2221113.contigs.RAST.CDS.3810, ERR2221113.contigs.RAST.CDS.3473, ERR2221113.contigs.RAST.CDS.3039, ERR2221113.contigs.RAST.CDS.2232, ERR2221113.contigs.RAST.CDS.1128, ERR2221113.contigs.RAST.CDS.3180, ERR2221113.contigs.RAST.CDS.2908, ERR2221113.contigs.RAST.CDS.3475, ERR2221113.contigs.RAST.CDS.2028, ERR2221113.contigs.RAST.CDS.2667, ERR2221113.contigs.RAST.CDS.3181, ERR2221113.contigs.RAST.CDS.4431, ERR2221113.contigs.RAST.CDS.3465, ERR2221113.contigs.RAST.CDS.152, ERR2221113.contigs.RAST.CDS.843, ERR2221113.contigs.RAST.CDS.3470, ERR2221113.contigs.RAST.CDS.3474, ERR2221113.contigs.RAST.CDS.3456, ERR2221113.contigs.RAST.CDS.1919, ERR2221113.contigs.RAST.CDS.3129, ERR2221113.contigs.RAST.CDS.943, ERR2221113.contigs.RAST.CDS.150, ERR2221113.contigs.RAST.CDS.4157, ERR2221113.contigs.RAST.CDS.1129, ERR2221113.contigs.RAST.CDS.3426, ERR2221113.contigs.RAST.CDS.3477, ERR2221113.contigs.RAST.CDS.955, ERR2221113.contigs.RAST.CDS.2083, ERR2221113.contigs.RAST.CDS.151